AGORA2 Staphylococcus cohnii hu 01: Aminobenzoate degradation
Organism: Staphylococcus cohnii hu 01
3 reactions and 4 genes.

- 4-hydroxybenzoate + H+ ⇌ CO2 + Phenol in the cytosol. 4 hydroxybenzoate carboxy lyase phenol forming, encoded by g.213837.CDS.2962.
- 4-nitrophenyl phosphate(2-) + H2O → H+ + phosphate + 4-Hydroxynitrobenzene, p-Nitrophenol in the cytosol. 4-Nitrophenyl phosphate phosphohydrolase (EC 3.1.3.1, 3.1.3.2, 3.1.3.41), encoded by g.213837.CDS.1714 or g.213837.CDS.646.
- Benzamide + H2O → benzoate + Ammonium in the cytosol. Acylamide aminohydrolase (EC 3.5.1.4), encoded by g.213837.CDS.2340.